A KEGG organism pathway
Organism: Xanthomonas hawaiiensis (Prokaryotes > Bacteria > other Gammaproteobacteria > Xanthomonas)
Projected from a reference pathway through KEGG orthologs, so not all of it need apply to this organism.
Only part of this genome's gene assignments is listed here.

## Reactions
  L-Glutamate <=> Ammonia. L-Glutamate + NADP+ + H2O <=> 2-Oxoglutarate + Ammonia + NADPH + H+ (R00248, EC 1.4.1.13). Catalysed by glutamate synthase (NADPH) large chain: gltB (PG878_00830).
  L-Glutamine => L-Glutamate. 2 L-Glutamate + NADP+ <=> L-Glutamine + 2-Oxoglutarate + NADPH + H+ (R00114, EC 1.4.1.13). Catalysed by glutamate synthase (NADPH) large chain: gltB.

Name of this pathway: Nitrogen metabolism - Xanthomonas hawaiiensis
KEGG pathway xha00910
Class: Metabolism > Energy metabolism

The biological process of the nitrogen cycle is a complex interplay among different microorganisms catalyzing different reactions, where nitrogen is found in various oxidation states ranging from +5 in nitrate to -3 in ammonia. The core nitrogen cycle involves four reduction pathways and two oxidation pathways. Nitrogen fixation is the process of reducing atmospheric molecular nitrogen to ammonia, a biologically useful reduced form incorporated into amino acids and other vital compounds. The ability of fixing atmospheric nitrogen by the nitrogenase enzyme complex is present in restricted prokaryotes (diazotrophs). The other reduction pathways are assimilatory nitrate reduction and dissimilatory nitrate reduction both for conversion to ammonia, and denitrification. Denitrification is a respiration in which nitrate or nitrite is reduced as a terminal electron acceptor under low oxygen or anoxic conditions, producing gaseous nitrogen compounds (N2, NO and N2O) to the atmosphere. The two oxidation pathways are nitrification and anaerobic ammonium oxidation (anammox). Nitrification is the oxidation of ammonia (NH3) with oxygen into nitrite followed by the oxidation of nitrite into nitrate. The first step is performed by ammonia-oxidizing microorganisms (e.g., Nitrosomonas and Nitrosococcus) and the second step by nitrite-oxidizing microorganisms (e.g., Nitrobacter). Anammox is a biochemical process of oxidizing ammonium (NH4+) into dinitrogen gas (N2) using nitrite as an electron acceptor. It occurs in the anammoxosome, a membrane bound compartment inside the cytoplasm, of anammox bacteria (e.g., Planctomycetes).
